# Autoinflammation with Pulmonary and Cutaneous Vasculitis

Organism: Mus musculus
Source: Rat Genome Database disease ontology annotations
Evidence codes: ISO sequence orthology

A disorder of immune dysregulation manifest as skin lesions (petechiae and purpura) appearing soon after birth followed by progressive pulmonary involvement causing restrictive lung disease and respiratory insufficiency. Caused by heterozygous mutation in the HCK gene on chromosome 20q11.

Genes annotated directly (1):
- Hck (Hck proto-oncogene, Src family tyrosine kinase): ISO from ClinVar; ISO from OMIM

Identifier: DOID:9005765
Synonyms: AIPCV; HCK-RELATED CONDITION
Parent terms: is a vasculitis; is a Hereditary Autoinflammatory Diseases
